A KEGG organism pathway
Organism: Variibacter gotjawalensis (Prokaryotes > Bacteria > Alphaproteobacteria > Variibacter)
Genes are placed on KEGG's reference pathway by orthology. The organism may not use every step.

[Reaction sequence 1 (genes listed for only part of it)]
(1) L-Tyrosine <=> 3-(4-Hydroxyphenyl)pyruvate. L-Tyrosine + 2-Oxoglutarate <=> 3-(4-Hydroxyphenyl)pyruvate + L-Glutamate (R00734, EC 2.6.1.1, 2.6.1.9). Catalysed by aspartate aminotransferase: GJW-30_1_00862; histidinol-phosphate aminotransferase: hisC2 (GJW-30_1_00716).
(2) 3-(4-Hydroxyphenyl)pyruvate => Homogentisate. 3-(4-Hydroxyphenyl)pyruvate + Oxygen <=> Homogentisate + CO2 (R02521, EC 1.13.11.27). Catalysed by 4-hydroxyphenylpyruvate dioxygenase: hpd (GJW-30_1_00406).
(3) Homogentisate => 4-Maleylacetoacetate. Homogentisate + Oxygen <=> 4-Maleylacetoacetate (R02519, EC 1.13.11.5). Catalysed by homogentisate 1,2-dioxygenase: hmgA (GJW-30_1_01001).
(4) 4-Maleylacetoacetate => 4-Fumarylacetoacetate. Reaction R03181. No gene is listed for this step.
(5) 4-Fumarylacetoacetate => Acetoacetate + Fumarate. Acetoacetate + Fumarate <=> 4-Fumarylacetoacetate + H2O (R01364, EC 3.7.1.2). Catalysed by fumarylacetoacetase: GJW-30_1_03978.

[Further reactions]
- 5-Carboxymethyl-2-hydroxymuconate <=> 5-Carboxy-2-oxohept-3-enedioate (R04379, EC 5.3.3.10). Catalysed by 5-carboxymethyl-2-hydroxymuconate isomerase: hpcD (GJW-30_1_00229).
- Tyramine => 4-Hydroxyphenylacetaldehyde. Tyramine + H2O + Oxygen <=> 4-Hydroxyphenylacetaldehyde + Ammonia + Hydrogen peroxide (R02382, EC 1.4.3.4). Catalysed by monoamine oxidase: rebO_1 (GJW-30_1_00702), puo (GJW-30_1_02554).
- 3-Fumarylpyruvate => Pyruvate + Fumarate. 3-Fumarylpyruvate + H2O <=> Fumarate + Pyruvate (R01085, EC 3.7.1.20). Catalysed by fumarylpyruvate hydrolase: nagK (GJW-30_1_02190).
- 4-Hydroxyphenylacetate => 3,4-Dihydroxyphenylacetate. 4-Hydroxyphenylacetate + Oxygen + NADH + H+ <=> 3,4-Dihydroxyphenylacetate + NAD+ + H2O (R02698, EC 1.14.14.9). Catalysed by 4-hydroxyphenylacetate 3-monooxygenase: hpaB (GJW-30_1_02620).
- 2,4-Dihydroxyhept-2-enedioate => Succinate semialdehyde. Succinate semialdehyde + Pyruvate <=> 2,4-Dihydroxyhept-2-enedioate (R01647, EC 4.1.2.52). Catalysed by 4-hydroxy-2-oxoheptanedioate aldolase: rhmA (GJW-30_1_02292), hpcH (GJW-30_1_02739), garL (GJW-30_1_04369).
- Succinate semialdehyde => Succinate. Succinate semialdehyde + NAD+ + H2O <=> Succinate + NADH + H+ (R00713, EC 1.2.1.16). Catalysed by succinate-semialdehyde dehydrogenase / glutarate-semialdehyde dehydrogenase: araE (GJW-30_1_02740), davD (GJW-30_1_03808).
- Succinate semialdehyde => Succinate. Succinate semialdehyde + NADP+ + H2O <=> Succinate + NADPH + H+ (R00714, EC 1.2.1.16, 1.2.1.79). Catalysed by succinate-semialdehyde dehydrogenase / glutarate-semialdehyde dehydrogenase: araE, davD.
- Dopamine => 3,4-Dihydroxyphenylacetaldehyde. Dopamine + H2O + Oxygen <=> 3,4-Dihydroxyphenylacetaldehyde + Ammonia + Hydrogen peroxide (R04300, EC 1.4.3.4). Catalysed by monoamine oxidase: rebO_1, puo.
- 3-Methoxytyramine => 3-Methoxy-4-hydroxyphenylacetaldehyde. 3-Methoxytyramine + H2O + Oxygen <=> 3-Methoxy-4-hydroxyphenylacetaldehyde + Hydrogen peroxide + Ammonia (R04890, EC 1.4.3.4). Catalysed by monoamine oxidase: rebO_1, puo.
- L-Noradrenaline => 3,4-Dihydroxymandelaldehyde. L-Noradrenaline + H2O + Oxygen <=> 3,4-Dihydroxymandelaldehyde + Ammonia + Hydrogen peroxide (R02532, EC 1.4.3.4). Catalysed by monoamine oxidase: rebO_1, puo.
- L-Normetanephrine => 3-Methoxy-4-hydroxyphenylglycolaldehyde. L-Normetanephrine + H2O + Oxygen <=> 3-Methoxy-4-hydroxyphenylglycolaldehyde + Ammonia + Hydrogen peroxide (R04893, EC 1.4.3.4). Catalysed by monoamine oxidase: rebO_1, puo.
- L-Adrenaline => 3,4-Dihydroxymandelaldehyde. L-Adrenaline + H2O + Oxygen <=> 3,4-Dihydroxymandelaldehyde + Methylamine + Hydrogen peroxide (R02919, EC 1.4.3.4). Catalysed by monoamine oxidase: rebO_1, puo.
- L-Metanephrine => 3-Methoxy-4-hydroxyphenylglycolaldehyde. L-Metanephrine + H2O + Oxygen <=> 3-Methoxy-4-hydroxyphenylglycolaldehyde + Hydrogen peroxide + Methylamine (R04894, EC 1.4.3.4). Catalysed by monoamine oxidase: rebO_1, puo.
- 3-Hydroxyphenylacetate => 3,4-Dihydroxyphenylacetate. 3-Hydroxyphenylacetate + Oxygen + NADH + H+ <=> 3,4-Dihydroxyphenylacetate + NAD+ + H2O (R03299, EC 1.14.14.9). Catalysed by 4-hydroxyphenylacetate 3-monooxygenase: hpaB.
- (R)-3-(4-Hydroxyphenyl)lactate <=> 3-(4-Hydroxyphenyl)pyruvate. (R)-3-(4-Hydroxyphenyl)lactate + NAD+ <=> 3-(4-Hydroxyphenyl)pyruvate + NADH + H+ (R03337, EC 1.1.1.237). Catalysed by hydroxycarboxylate dehydrogenase B: ybiC (GJW-30_1_02181).
- (R)-3-(4-Hydroxyphenyl)lactate <=> 3-(4-Hydroxyphenyl)pyruvate. (R)-3-(4-Hydroxyphenyl)lactate + NADP+ <=> 3-(4-Hydroxyphenyl)pyruvate + NADPH + H+ (R03339, EC 1.1.1.237). Catalysed by hydroxycarboxylate dehydrogenase B: ybiC.
- 3,4-Dihydroxyphenylethyleneglycol <=> 3,4-Dihydroxymandelaldehyde. 3,4-Dihydroxyphenylethyleneglycol + NAD+ <=> 3,4-Dihydroxymandelaldehyde + NADH + H+ (R04880, EC 1.1.1.1). Catalysed by S-(hydroxymethyl)glutathione dehydrogenase / alcohol dehydrogenase: flhA (GJW-30_1_03530); alcohol dehydrogenase, propanol-preferring: adh (GJW-30_1_00234), GJW-30_1_03515.

This pathway is Tyrosine metabolism - Variibacter gotjawalensis.
KEGG pathway vgo00350
Class: Metabolism > Amino acid metabolism
